Protein homeostasis > autophagy > phagophore expansion > ATG8-phosphatidylethanolamine conjugation system > ATG8-conjugation E2 protein (ATG3)
Elaeis guineensis, MapMan bin assignment (PLAZA 5.0)

Identifier: 19.3.3.4.3
Parent bin: Protein homeostasis > autophagy > phagophore expansion > ATG8-phosphatidylethanolamine conjugation system

Genes assigned to this bin (2):
- p5.00_sc00023_p0085
- p5.00_sc00002_p0197
